Alpha-ribazole biosynthesis in Cognatiyoonia koreensis

Class: Nucleoside biosynthesis. Proteins placed by automatic annotation (unreviewed entries).

Sub-pathway: alpha-ribazole from 5,6-dimethylbenzimidazole
Step 1 of 2: nicotinate-nucleotide--dimethylbenzimidazole phosphoribosyltransferase (EC 2.4.2.21). Genes: cobT (SAMN04488515_1677, A0A1I0Q5J5)
  5,6-dimethylbenzimidazole + nicotinate beta-D-ribonucleotide = alpha-ribazole 5'-phosphate + nicotinate + H(+) [RHEA:11196]
